Phosphatidylglycerol biosynthesis in Penicillium nordicum

Class: Phospholipid metabolism. Proteins placed by automatic annotation (unreviewed entries).

Sub-pathway: phosphatidylglycerol from CDP-diacylglycerol
Step 1 of 2: CDP-diacylglycerol--glycerol-3-phosphate 1-phosphatidyltransferase (EC 2.7.8.5). Genes: ACN38_g4381 (A0A0M8PAL4)
  a CDP-1,2-diacyl-sn-glycerol + sn-glycerol 3-phosphate = a 1,2-diacyl-sn-glycero-3-phospho-(1'-sn-glycero-3'-phosphate) + CMP + H(+) [RHEA:12593]
